Organism: Punica granatum
Source: MapMan bin assignment (PLAZA 5.0)

ATPase component (1):
PGR083G1780

Component (1):
PGR142G2376

MapMan bin: Cell cycle organisation > mitosis and meiosis > meiotic recombination > meiotic crossover > FIGL1-FLIP meiotic crossover regulator complex
Identifier: 13.3.5.5.5
Parent bin: Cell cycle organisation > mitosis and meiosis > meiotic recombination > meiotic crossover
Child terms with annotated genes: Cell cycle organisation > mitosis and meiosis > meiotic recombination > meiotic crossover > FIGL1-FLIP meiotic crossover regulator complex > ATPase component FIGL1 (1); Cell cycle organisation > mitosis and meiosis > meiotic recombination > meiotic crossover > FIGL1-FLIP meiotic crossover regulator complex > component FLIP (1)
